A KEGG organism pathway
Organism: Mycobacterium simiae (Prokaryotes > Bacteria > Actinomycetota > Mycobacterium)
Derived from the reference map by orthology, which does not show that the pathway is active here.

Reaction sequence 1 (genes listed for only part of it)
1) Geranylgeranyl diphosphate => Prephytoene diphosphate. 2 Geranylgeranyl diphosphate <=> Diphosphate + Prephytoene diphosphate (R02065, EC 2.5.1.32). Catalysed by 15-cis-phytoene synthase: MSIM_08620.
2) Prephytoene diphosphate => 15-cis-Phytoene. Prephytoene diphosphate <=> Diphosphate + 15-cis-Phytoene (R04218, EC 2.5.1.32). Catalysed by 15-cis-phytoene synthase: MSIM_08620.
3) 15-cis-Phytoene => 15,9'-dicis-Phytofluene. Reaction R09653. No gene is listed for this step.
4) 15,9'-dicis-Phytofluene => 9,15,9'-tricis-zeta-Carotene. Reaction R09654. No gene is listed for this step.
5) 9,15,9'-tricis-zeta-Carotene => 9,9'-dicis-zeta-Carotene. Reaction R09655. No gene is listed for this step.
6) 9,9'-dicis-zeta-Carotene => 7,9,9'-tricis-Neurosporene. Reaction R09656. No gene is listed for this step.
7) 7,9,9'-tricis-Neurosporene => 7,9,7',9'-tetracis-Lycopene. Reaction R09658. No gene is listed for this step.
8) 7,9,7',9'-tetracis-Lycopene => Lycopene. Reaction R07512. No gene is listed for this step.
9) From the product of step 2: 15-cis-Phytoene => all-trans-Phytofluene. 15-cis-Phytoene + Acceptor <=> all-trans-Phytofluene + Reduced acceptor (R09692, EC 1.3.99.28, 1.3.99.29, 1.3.99.31). Catalysed by phytoene desaturase: MSIM_08610.
10) all-trans-Phytofluene => all-trans-zeta-Carotene. all-trans-Phytofluene + Acceptor <=> all-trans-zeta-Carotene + Reduced acceptor (R04787, EC 1.3.99.28, 1.3.99.29, 1.3.99.31). Catalysed by phytoene desaturase: MSIM_08610.
11) all-trans-zeta-Carotene => all-trans-Neurosporene. all-trans-zeta-Carotene + Reduced acceptor + Oxygen <=> all-trans-Neurosporene + 2 H2O + Acceptor (R04798, EC 1.3.99.26, 1.3.99.28, 1.3.99.31). Catalysed by phytoene desaturase: MSIM_08610.
12) all-trans-Neurosporene => Lycopene. all-trans-Neurosporene + Reduced acceptor + Oxygen <=> Lycopene + Acceptor + 2 H2O (R04800, EC 1.3.99.26, 1.3.99.31). Catalysed by phytoene desaturase: MSIM_08610.

Further reactions
- Prephytoene diphosphate => 15-cis-Phytoene. Prephytoene diphosphate <=> all-trans-Phytoene + Diphosphate (R07270, EC 2.5.1.32). Catalysed by 15-cis-phytoene synthase: MSIM_08620.
- gamma-Carotene => Chlorobactene. gamma-Carotene + 2 Acceptor <=> Chlorobactene + 2 Reduced acceptor (R07541, EC 1.3.99.39). Catalysed by carotenoid phi-ring synthase / carotenoid chi-ring synthase: MSIM_08660.
- beta-Carotene => beta-Isorenieratene. beta-Carotene + 2 Acceptor <=> beta-Isorenieratene + 2 Reduced acceptor (R07857, EC 1.3.99.39). Catalysed by carotenoid phi-ring synthase / carotenoid chi-ring synthase: MSIM_08660.
- beta-Isorenieratene => Isorenieratene. beta-Isorenieratene + 2 Acceptor <=> Isorenieratene + 2 Reduced acceptor (R07858, EC 1.3.99.39). Catalysed by carotenoid phi-ring synthase / carotenoid chi-ring synthase: MSIM_08660.

Name of this pathway: Carotenoid biosynthesis - Mycobacterium simiae
KEGG pathway msim00906
Class: Metabolism > Metabolism of terpenoids and polyketides

Modules complete in this genome
- Lycopene biosynthesis, geranylgeranyl-PP => lycopene (M00097)
